Organism: Gilliamella apicola. Proteins placed by automatic annotation (unreviewed entries).

Sub-pathway: 7,8-dihydroneopterin triphosphate from GTP
Step 1 of 1: GTP cyclohydrolase I (EC 3.5.4.16). Genes: folE (DKK70_00320, A0A2V4E0C9)
  GTP + H2O = 7,8-dihydroneopterin 3'-triphosphate + formate + H(+) [RHEA:17473]

Pathway: 7,8-dihydroneopterin triphosphate biosynthesis (cofactor biosynthesis) in Gilliamella apicola.
